Valine, leucine and isoleucine biosynthesis - Rhodophyticola sp. CCM32
KEGG pathway boo00290
Organism: Rhodophyticola sp. CCM32 (Prokaryotes > Bacteria > Alphaproteobacteria > Rhodophyticola)
Projected from a reference pathway through KEGG orthologs, so not all of it need apply to this organism.
Class: Metabolism > Amino acid metabolism

Valine/isoleucine biosynthesis, pyruvate => valine / 2-oxobutanoate => isoleucine (module M00019, complete in this genome)
(1) Pyruvate => (S)-2-Acetolactate. (S)-2-Acetolactate + CO2 <=> 2 Pyruvate (R00226, EC 2.2.1.6). Catalysed by acetolactate synthase I/II/III large subunit: E2K80_05295, E2K80_06895, E2K80_07060, E2K80_08195, E2K80_09980, E2K80_17980; acetolactate synthase I/III small subunit: ilvN (E2K80_08205).
(2) (S)-2-Acetolactate <=> 3-Hydroxy-3-methyl-2-oxobutanoic acid (R05071, EC 1.1.1.86). Catalysed by ketol-acid reductoisomerase: ilvC (E2K80_13485).
(3) 3-Hydroxy-3-methyl-2-oxobutanoic acid <=> (R)-2,3-Dihydroxy-3-methylbutanoate. (R)-2,3-Dihydroxy-3-methylbutanoate + NADP+ <=> 3-Hydroxy-3-methyl-2-oxobutanoic acid + NADPH + H+ (R04440, EC 1.1.1.86). Catalysed by ketol-acid reductoisomerase: ilvC.
Alternative to steps 2-3: (S)-2-Acetolactate => (R)-2,3-Dihydroxy-3-methylbutanoate. (R)-2,3-Dihydroxy-3-methylbutanoate + NADP+ <=> (S)-2-Acetolactate + NADPH + H+ (R04439, EC 1.1.1.86). Catalysed by ketol-acid reductoisomerase: ilvC.
(4) (R)-2,3-Dihydroxy-3-methylbutanoate => 3-Methyl-2-oxobutanoic acid. (R)-2,3-Dihydroxy-3-methylbutanoate <=> 3-Methyl-2-oxobutanoic acid + H2O (R04441, EC 4.2.1.9). Catalysed by dihydroxy-acid dehydratase: ilvD (E2K80_16255).
(5) 3-Methyl-2-oxobutanoic acid => L-Valine. L-Valine + 2-Oxoglutarate <=> 3-Methyl-2-oxobutanoic acid + L-Glutamate (R01214, EC 2.6.1.42). Catalysed by branched-chain amino acid aminotransferase: E2K80_01820, E2K80_15780, E2K80_16420.
(6) New starting compound: 2-Oxobutanoate => (S)-2-Aceto-2-hydroxybutanoate. Pyruvate + 2-Oxobutanoate <=> (S)-2-Aceto-2-hydroxybutanoate + CO2 (R08648, EC 2.2.1.6). Catalysed by acetolactate synthase I/II/III large subunit: E2K80_05295, E2K80_06895, E2K80_07060, E2K80_08195, E2K80_09980, E2K80_17980; acetolactate synthase I/III small subunit: ilvN.
(7) (S)-2-Aceto-2-hydroxybutanoate <=> (R)-3-Hydroxy-3-methyl-2-oxopentanoate (R05069, EC 1.1.1.86). Catalysed by ketol-acid reductoisomerase: ilvC.
(8) (R)-3-Hydroxy-3-methyl-2-oxopentanoate <=> (R)-2,3-Dihydroxy-3-methylpentanoate. (R)-2,3-Dihydroxy-3-methylpentanoate + NADP+ <=> (R)-3-Hydroxy-3-methyl-2-oxopentanoate + NADPH + H+ (R05068, EC 1.1.1.86). Catalysed by ketol-acid reductoisomerase: ilvC.
(9) (R)-2,3-Dihydroxy-3-methylpentanoate => (S)-3-Methyl-2-oxopentanoic acid. (R)-2,3-Dihydroxy-3-methylpentanoate <=> (S)-3-Methyl-2-oxopentanoic acid + H2O (R05070, EC 4.2.1.9). Catalysed by dihydroxy-acid dehydratase: ilvD.
(10) (S)-3-Methyl-2-oxopentanoic acid => L-Isoleucine. L-Isoleucine + 2-Oxoglutarate <=> (S)-3-Methyl-2-oxopentanoic acid + L-Glutamate (R02199, EC 2.6.1.42). Catalysed by branched-chain amino acid aminotransferase: E2K80_01820, E2K80_15780, E2K80_16420.

Leucine biosynthesis, 2-oxoisovalerate => 2-oxoisocaproate (module M00432, complete in this genome)
(1) 3-Methyl-2-oxobutanoic acid + Acetyl-CoA => alpha-Isopropylmalate. alpha-Isopropylmalate + CoA <=> Acetyl-CoA + 3-Methyl-2-oxobutanoic acid + H2O (R01213, EC 2.3.3.13). Catalysed by 2-isopropylmalate synthase: E2K80_07665, E2K80_18520.
(2) alpha-Isopropylmalate <=> (2R,3S)-3-Isopropylmalate. alpha-Isopropylmalate <=> 2-Isopropylmaleate + H2O (R03968, EC 4.2.1.33). Catalysed by 3-isopropylmalate/(R)-2-methylmalate dehydratase large subunit: leuC (E2K80_13950); 3-isopropylmalate/(R)-2-methylmalate dehydratase small subunit: leuD (E2K80_13930). Then: (2R,3S)-3-Isopropylmalate <=> 2-Isopropylmaleate + H2O (R04001, EC 4.2.1.33). Catalysed by 3-isopropylmalate/(R)-2-methylmalate dehydratase large subunit: leuC; 3-isopropylmalate/(R)-2-methylmalate dehydratase small subunit: leuD.
(3) (2R,3S)-3-Isopropylmalate => 4-Methyl-2-oxopentanoate. (2R,3S)-3-Isopropylmalate + NAD+ <=> (2S)-2-Isopropyl-3-oxosuccinate + NADH + H+ (R04426, EC 1.1.1.85). Catalysed by 3-isopropylmalate dehydrogenase: leuB (E2K80_13905). Then: 4-Methyl-2-oxopentanoate + CO2 <=> (2S)-2-Isopropyl-3-oxosuccinate (R01652). Non-enzymatic.

Isoleucine biosynthesis, pyruvate => 2-oxobutanoate (module M00535, partly present)
(1) Pyruvate => (R)-2-Methylmalate. Reaction R07399. No gene is listed for this step.
(2) (R)-2-Methylmalate => 2-Methylmaleate. (R)-2-Methylmalate <=> 2-Methylmaleate + H2O (R03896, EC 4.2.1.35). Catalysed by 3-isopropylmalate/(R)-2-methylmalate dehydratase large subunit: leuC; 3-isopropylmalate/(R)-2-methylmalate dehydratase small subunit: leuD.
(3) 2-Methylmaleate => D-erythro-3-Methylmalate. 2-Methylmaleate + H2O <=> D-erythro-3-Methylmalate (R03898, EC 4.2.1.35). Catalysed by 3-isopropylmalate/(R)-2-methylmalate dehydratase large subunit: leuC; 3-isopropylmalate/(R)-2-methylmalate dehydratase small subunit: leuD.
(4) D-erythro-3-Methylmalate => 2-Oxobutanoate. 2-Oxobutanoate + CO2 + NADH + H+ <=> D-erythro-3-Methylmalate + NAD+ (R00994, EC 1.1.1.85). Catalysed by 3-isopropylmalate dehydrogenase: leuB.

Further reactions
L-Threonine => 2-Oxobutanoate. L-Threonine <=> 2-Oxobutanoate + Ammonia (R00996, EC 4.3.1.19). Catalysed by threonine dehydratase: E2K80_01125, E2K80_03195, E2K80_09530, ilvA (E2K80_16295).
3-Methyl-2-oxobutanoic acid => L-Valine. L-Valine + H2O + NAD+ <=> 3-Methyl-2-oxobutanoic acid + Ammonia + NADH + H+ (R01434, EC 1.4.1.9). Catalysed by leucine dehydrogenase: E2K80_10370.
(S)-3-Methyl-2-oxopentanoic acid => L-Isoleucine. L-Isoleucine + NAD+ + H2O <=> (S)-3-Methyl-2-oxopentanoic acid + Ammonia + NADH + H+ (R02196, EC 1.4.1.9). Catalysed by leucine dehydrogenase: E2K80_10370.
L-Leucine <=> 4-Methyl-2-oxopentanoate. L-Leucine + H2O + NAD+ <=> 4-Methyl-2-oxopentanoate + Ammonia + NADH + H+ (R01088, EC 1.4.1.9). Catalysed by leucine dehydrogenase: E2K80_10370.
L-Leucine <=> 4-Methyl-2-oxopentanoate. L-Leucine + 2-Oxoglutarate <=> 4-Methyl-2-oxopentanoate + L-Glutamate (R01090, EC 2.6.1.42). Catalysed by branched-chain amino acid aminotransferase: E2K80_01820, E2K80_15780, E2K80_16420.

Other genes on the map
E2K80_10420: pyridoxal-phosphate dependent enzyme [K28180; EC 4.2.1.184]

Modules complete in this genome
Valine/isoleucine biosynthesis, pyruvate => valine / 2-oxobutanoate => isoleucine (M00019)
Isoleucine biosynthesis, threonine => 2-oxobutanoate => isoleucine (M00570)
Leucine biosynthesis, 2-oxoisovalerate => 2-oxoisocaproate (M00432)
